Responses to stimuli: abiotic stimuli and stresses

Organism: Sorghum bicolor
Source: Plant Reactome R-SBI-8932729; GO: response to stimulus (GO:0050896)

Inferred computationally, by protein orthology, from the curated rice pathway; names of forms and residue numbers follow that pathway's proteins.

Sub-pathways:
- Response to cold temperature
- Response to submergence
- Response to Drought
- Flowering under drought stress
- Response to heavy metals
- Response to salinity
- Gravitropism under normal or artificial gravity environments

Participating genes (sub-pathways included) (228): CBF5, CBF6, LOC110430243, LOC110430297, LOC110430547, LOC110430978, LOC110431020, LOC110431021, LOC110431248, LOC110431820, LOC110432426, LOC110432872, LOC110432874, LOC110432961, LOC110433794, LOC110433802, LOC110433900, LOC110433924, LOC110434014, LOC110434463, LOC110434687, LOC110434910, LOC110435568, LOC110436219, LOC110436948, LOC110437037, LOC8054230, LOC8054324, LOC8054435, LOC8054565, LOC8054578, LOC8054869, LOC8054925, LOC8055639, LOC8055644, LOC8056244, LOC8057369, LOC8057477, LOC8057613, LOC8057730, LOC8057804, LOC8057926, LOC8057969, LOC8057970, LOC8057971, LOC8057973, LOC8058035, LOC8058337, LOC8058543, LOC8058897, LOC8059393, LOC8059621, LOC8059751, LOC8059916, LOC8060015, LOC8060409, LOC8060443, LOC8060513, LOC8060542, LOC8060986, LOC8061070, LOC8061915, LOC8062139, LOC8062181, LOC8062352, LOC8062379, LOC8062403, LOC8062515, LOC8062677, LOC8062736, LOC8062930, LOC8063325, LOC8063383, LOC8063488, LOC8063812, LOC8064025, LOC8064184, LOC8064663, LOC8064886, LOC8065167, LOC8065319, LOC8065585, LOC8065765, LOC8065800, LOC8066007, LOC8066109, LOC8066164, LOC8066439, LOC8066474, LOC8066609, LOC8066794, LOC8066795, LOC8066798, LOC8066807, LOC8066912, LOC8067141, LOC8067209, LOC8067250, LOC8067363, LOC8067400, LOC8067572, LOC8067596, LOC8067634, LOC8067767, LOC8068068, LOC8068145, LOC8068427, LOC8068761, LOC8068961, LOC8068976, LOC8069151, LOC8069167, LOC8069174, LOC8069225, LOC8069375, LOC8069622, LOC8069641, LOC8069711, LOC8069793, LOC8069924, LOC8070517, LOC8070528, LOC8070554, LOC8071273, LOC8071410, LOC8071489, LOC8072077, LOC8072479, LOC8072902, LOC8073062, LOC8073331, LOC8073383, LOC8073540, LOC8073779, LOC8073813, LOC8073832, LOC8073859, LOC8073872, LOC8073958, LOC8074015, LOC8074018, LOC8074023, LOC8074138, LOC8074282, LOC8074564, LOC8074856, LOC8074895, LOC8074950, LOC8075101, LOC8075121, LOC8075201, LOC8075393, LOC8075661, LOC8075806, LOC8076020, LOC8076037, LOC8076082, LOC8076148, LOC8076389, LOC8076568, LOC8076863, LOC8076973, LOC8076992, LOC8077014, LOC8077043, LOC8077115, LOC8077354, LOC8077628, LOC8077681, LOC8077968, LOC8078035, LOC8078133, LOC8078190, LOC8078546, LOC8078881, LOC8078918, LOC8079025, LOC8080107, LOC8080141, LOC8080652, LOC8080859, LOC8081295, LOC8081346, LOC8081447, LOC8081486, LOC8081584, LOC8081882, LOC8081994, LOC8082148, LOC8082518, LOC8082628, LOC8082924, LOC8083036, LOC8083194, LOC8083370, LOC8083372, LOC8083682, LOC8083698, LOC8083710, LOC8083808, LOC8083974, LOC8084416, LOC8084565, LOC8084801, LOC8084835, LOC8084948, LOC8085008, LOC8085013, LOC8085430, LOC8085444, LOC8085446, LOC8085586, LOC8085610, LOC8085633, LOC8085973, LOC8086226, LOC8086300, NAB1, NIP2-1, NIP2-2, PHYB, SORBI_3002G260300, SORBI_3002G284600, SORBI_3005G002500, SORBI_3006G004400, SORBI_3009G023700, SORBI_3009G036500, WAXY
Oryza sativa Japonica Group genes: CPK13, CPK5, RBOHE, RBOHF